Glycolysis in Ferrimonas lipolytica

Class: Carbohydrate degradation. Proteins placed by automatic annotation (unreviewed entries).

Sub-pathway: D-glyceraldehyde 3-phosphate and glycerone phosphate from D-glucose
Step 2 of 4: glucose-6-phosphate isomerase (EC 5.3.1.9). Genes: pgi (HER31_00360, A0A6H1UA74)
  alpha-D-glucose 6-phosphate = beta-D-fructose 6-phosphate [RHEA:11816]
Step 4 of 4: fructose-bisphosphate aldolase (EC 4.1.2.13). Genes: HER31_11535 (A0A6H1UI46)
  beta-D-fructose 1,6-bisphosphate = D-glyceraldehyde 3-phosphate + dihydroxyacetone phosphate [RHEA:14729]

Sub-pathway: D-glyceraldehyde 3-phosphate from glycerone phosphate
Step 1 of 1: triose-phosphate isomerase (EC 5.3.1.1). Genes: tpiA (HER31_02910, A0A6H1UDP5)
  D-glyceraldehyde 3-phosphate = dihydroxyacetone phosphate [RHEA:18585]

Sub-pathway: pyruvate from D-glyceraldehyde 3-phosphate
Step 2 of 5: phosphoglycerate kinase (EC 2.7.2.3). Genes: pgk (HER31_11540, A0A6H1UGL5)
  (2R)-3-phosphoglycerate + ATP = (2R)-3-phospho-glyceroyl phosphate + ADP [RHEA:14801]
Step 3 of 5: phosphoglycerate mutase (2,3-diphosphoglycerate-dependent) (EC 5.4.2.11); phosphoglycerate mutase (2,3-diphosphoglycerate-independent) (EC 5.4.2.12). Genes: gpmI (HER31_15995, A0A6H1UIX8)
  (2R)-2-phosphoglycerate = (2R)-3-phosphoglycerate [RHEA:15901]
Step 4 of 5: phosphopyruvate hydratase (EC 4.2.1.11). Genes: eno (HER31_00740, A0A6H1UAA0)
  (2R)-2-phosphoglycerate = phosphoenolpyruvate + H2O [RHEA:10164]
Step 5 of 5: pyruvate kinase (EC 2.7.1.40). Genes: pyk (HER31_07050, A0A6H1UC45)
  pyruvate + ATP = phosphoenolpyruvate + ADP + H(+) [RHEA:18157]
